One subsystem of 2692236.3 (emmamglass/ProbioticsAndWomensHealth), a genome-scale metabolic model of Thalassovita mangrovi: 19 reactions and 26 genes.
The model file names no subsystems; reactions are grouped by the subsystem or pathway that their identifiers have in BiGG, VMH, KEGG or MetaCyc, so a group may be only a fragment of its pathway.
The model names genes by KEGG entries, such as ptp:RCA23_c30470. These are probably homologs, not this organism's own genes.

1. Shikimate 5-Dehydrogenase, EC 1.1.1.25, 1.1.1.282
   Shikimate + NADP <-> 3-Dehydroshikimate + NADPH + H+  (cytosol)
   Genes: ptp:RCA23_c30470 or tig:THII_0952 or tgl:HFZ77_11515

2. 3-DEHYDROQUINATE-DEHYDRATASE-RXN, EC 4.2.1.10
   5-Dehydroquinate <-> H2O + 3-Dehydroshikimate  (cytosol)
   Genes: tgl:HFZ77_07820

3. ATP:shikimate 3-phosphotransferase, EC 2.7.1.71
   ATP + Shikimate <-> ADP + H+ + 3-phosphoshikimate  (cytosol)
   Genes: tgl:HFZ77_02300 or micg:GJV80_18010

4. 3-Phosphoshikimate 1-Carboxyvinyltransferase, EC 2.5.1.19
   3-phosphoshikimate + Phosphoenolpyruvate -> Phosphate + 5-O--1-Carboxyvinyl-3-phosphoshikimate  (cytosol)
   Genes: tgl:HFZ77_15090

5. Chorismate Synthase, EC 4.2.3.5
   5-O--1-Carboxyvinyl-3-phosphoshikimate -> Chorismate + Phosphate  (cytosol)
   Genes: tgl:HFZ77_10995 or clap:NCTC11466_01257

6. ANS, EC 4.1.3.27
   L-Glutamine + Chorismate -> Pyruvate + L-Glutamate + H+ + Anthranilate  (cytosol)
   Genes: tgl:HFZ77_02185 or sit:TM1040_1141

7. ANPRT, EC 2.4.2.18
   Anthranilate + PRPP -> N-5-phosphoribosyl-anthranilate + PPi + H+  (cytosol)
   Genes: tgl:HFZ77_02165 or daa:AKL17_1428

8. Pra Isomerase, EC 5.3.1.24
   N-5-phosphoribosyl-anthranilate <-> 1-(2-carboxyphenylamino)-1-deoxyribulose 5-phosphate  (cytosol)
   Genes: tgl:HFZ77_15140

9. 1-(2-Carboxyphenylamino)-1-deoxy-D-ribulose-5-phosphate, EC 4.1.1.48
   1-(2-carboxyphenylamino)-1-deoxyribulose 5-phosphate + H+ -> Indoleglycerol phosphate + H2O + CO2  (cytosol)
   Genes: tgl:HFZ77_02155

10. (1S,2R)-1-C-(Indol-3-Yl)Glycerol 3-Phosphate D-Glyceraldehyde-3-Phosphate-Lyase, EC 4.1.2.8, 4.2.1.20
   Indoleglycerol phosphate <-> indol + Glyceraldehyde3-phosphate  (cytosol)
   Genes: tgl:HFZ77_15145 or tgl:HFZ77_15200

11. L-Serine hydro-lyase (adding indoleglycerol-phosphate), EC 4.2.1.122, 4.2.1.20
   L-Serine + indol -> H2O + L-Tryptophan  (cytosol)
   Genes: tgl:HFZ77_15145 or tgl:HFZ77_15200

12. Chorismate Pyruvate-Lyase (Amino-Accepting; Anthranilate-Forming), EC 4.1.3.27
   NH3 + Chorismate -> H2O + Pyruvate + H+ + Anthranilate  (cytosol)
   Genes: tgl:HFZ77_02185 or sit:TM1040_1141

13. Chorismate Mutase, EC 5.4.99.5
   Chorismate -> Prephenate  (cytosol)
   Genes: tgl:HFZ77_14640

14. Prephenate Dehydratase, EC 4.2.1.51, 4.2.1.91
   Prephenate + H+ -> H2O + CO2 + Phenylpyruvate  (cytosol)
   Genes: ddq:DDI_3399 or tgl:HFZ77_14730 or cace:CACET_c30780 or exm:U719_06280

15. Prephenate Dehydrogenase, EC 1.3.1.12
   NAD + Prephenate -> NADH + CO2 + p-hydroxyphenylpyruvate  (cytosol)
   Genes: tgl:HFZ77_13120

16. L-Arogenate hydro-lyase (decarboxylating), EC 4.2.1.51, 4.2.1.91
   Pretyrosine + H+ -> H2O + CO2 + L-Phenylalanine  (cytosol)
   Genes: ddq:DDI_3399 or tgl:HFZ77_14730 or cace:CACET_c30780 or exm:U719_06280

17. Dahpsyn-Rxn.N, EC 2.5.1.54, 4.1.2.15
   H2O + Phosphoenolpyruvate + D-Erythrose4-phosphate -> Phosphate + DAHP  (cytosol)
   Genes: tgl:HFZ77_15430 or tgl:HFZ77_02690

18. 3-Dehydroquinate-Synthase-Rxn.D, EC 4.2.3.4
   DAHP -> Phosphate + 5-Dehydroquinate  (cytosol)
   Genes: tgl:HFZ77_02305

19. Arogenate dehydrogenase, EC 1.3.1.43, 1.3.1.79
   NAD + Pretyrosine -> NADH + CO2 + L-Tyrosine  (cytosol)
   Genes: tgl:HFZ77_13120

Subsystem: Phenylalanine, tyrosine and tryptophan biosynthesis